Organism: Aeromicrobium phoceense. Proteins placed by automatic annotation (unreviewed entries).

Other members. Genes: fahA (H1W00_09340, A0A838XNU4)

Pathway: L-phenylalanine degradation (amino-acid degradation) in Aeromicrobium phoceense.
